A KEGG organism pathway
Organism: Dyella japonica (Prokaryotes > Bacteria > other Gammaproteobacteria > Dyella)
Derived from the reference map by orthology, which does not show that the pathway is active here.

## Reaction sequence 1
(1) Sulfate <=> Adenylyl sulfate. ATP + Sulfate <=> Diphosphate + Adenylyl sulfate (R00529, EC 2.7.7.4). Catalysed by bifunctional enzyme CysN/CysC: HY57_19905; sulfate adenylyltransferase subunit 2: HY57_19910.
(2) Adenylyl sulfate => 3'-Phosphoadenylyl sulfate. ATP + Adenylyl sulfate <=> ADP + 3'-Phosphoadenylyl sulfate (R00509, EC 2.7.1.25). Catalysed by bifunctional enzyme CysN/CysC: HY57_19905.
(3) 3'-Phosphoadenylyl sulfate => Sulfite. Thioredoxin + 3'-Phosphoadenylyl sulfate <=> Thioredoxin disulfide + Sulfite + Adenosine 3',5'-bisphosphate (R02021, EC 1.8.4.8). Catalysed by phosphoadenosine phosphosulfate reductase: HY57_11145.
(4) Sulfite <=> Hydrogen sulfide. Hydrogen sulfide + 3 NADP+ + 3 H2O <=> Sulfite + 3 NADPH + 3 H+ (R00858, EC 1.8.1.2). Catalysed by sulfite reductase (NADPH) flavoprotein alpha-component: HY57_08915, HY57_11135; sulfite reductase (NADPH) hemoprotein beta-component: HY57_11140.

## Further reactions
3-(Methylthio)propanoyl-CoA => 3-(Methylthio)acryloyl-CoA. 3-(Methylthio)propanoyl-CoA + Acceptor <=> 3-(Methylthio)acryloyl-CoA + Reduced acceptor (R11130, EC 1.3.99.41). Catalysed by 3-(methylsulfanyl)propanoyl-CoA dehydrogenase: HY57_07305.
O-Acetyl-L-serine + Hydrogen sulfide => L-Cysteine. O-Acetyl-L-serine + Hydrogen sulfide <=> L-Cysteine + Acetate (R00897, EC 2.5.1.47). Catalysed by cysteine synthase: HY57_11165.
3'-Phosphoadenylyl sulfate => Adenylyl sulfate. 3'-Phosphoadenylyl sulfate + H2O <=> Adenylyl sulfate + Orthophosphate (R00508, EC 3.1.3.7). Catalysed by 3'(2'), 5'-bisphosphate nucleotidase: HY57_07950.
O-Succinyl-L-homoserine + Hydrogen sulfide => Succinate + L-Homocysteine. O-Succinyl-L-homoserine + Hydrogen sulfide <=> L-Homocysteine + Succinate (R01288, EC 2.5.1.48). Catalysed by cystathionine gamma-synthase: HY57_19735.
Methanethiol => Dimethyl sulfide. S-Adenosyl-L-methionine + Methanethiol <=> S-Adenosyl-L-homocysteine + Dimethyl sulfide (R11546, EC 2.1.1.334). Catalysed by methanethiol S-methyltransferase: HY57_09935.
Thiosulfate => Sulfite. Thiosulfate + Cyanide ion <=> Sulfite + Thiocyanate (R01931, EC 2.8.1.1). Catalysed by thiosulfate/3-mercaptopyruvate sulfurtransferase: HY57_17500.
L-Homoserine => O-Succinyl-L-homoserine. Succinyl-CoA + L-Homoserine <=> CoA + O-Succinyl-L-homoserine (R01777, EC 2.3.1.46). Catalysed by homoserine O-acetyltransferase/O-succinyltransferase: HY57_10580, HY57_19740.

## Other genes on the map
HY57_15010: ABC transporter permease [K23163]
HY57_15005: sulfate transporter [K02046]
HY57_15000: sulfate ABC transporter permease [K02047]
HY57_14995: sulfate ABC transporter [K02045; EC 7.3.2.3]

Name of this pathway: Sulfur metabolism - Dyella japonica
KEGG pathway dja00920
Class: Metabolism > Energy metabolism

## Modules complete in this genome
Assimilatory sulfate reduction, sulfate => H2S (M00176)
